Phosphotransferase system (PTS) - Xanthomonas cerealis
KEGG pathway xcs02060
Organism: Xanthomonas cerealis (Prokaryotes > Bacteria > other Gammaproteobacteria > Xanthomonas)
Genes are placed on KEGG's reference pathway by orthology. The organism may not use every step.
Only part of this genome's gene assignments is listed here.
Class: Environmental Information Processing > Membrane transport

The phosphoenolpyruvate (PEP)-dependent phosphotransferase system (PTS) is a major mechanism used by bacteria for uptake of carbohydrates, particularly hexoses, hexitols, and disaccharides, where the source of energy is from PEP. The PTS consists of two general components, enzyme I (EI) and histidine phosphocarrier protein (HPr), and of membrane-bound sugar specific permeases (enzymes II). Each enzyme II (EII) complex consists of one or two hydrophobic integral membrane domains (domains C and D) and two hydrophilic domains (domains A and B). EII complexes may exist as distinct proteins or as a single multidomain protein. The PTS catalyzes the uptake of carbohydrates and their conversion into their respective phosphoesters during transport. There are four successive phosphoryl transfers in the PTS. Initial autophosphorylation of EI, using PEP as a substrate, is followed by transfer of the phosphoryl group from EI to HPr. EIIA catalyzes the self-phosphoryl transfer from HPr after which the phosphoryl group is transferred to histidine or cysteine residues of EIIB. The sugar is transported through the membrane-bound EIIC and is phosphorylated by the appropriate sugar-specific EIIB.

Interactions and regulation (reference wiring, genes placed by orthology)
- Key: -> activation, -| inhibition, => induced expression, =| repressed expression, --- binding, -+- dissociation, ..> indirect effect, -/- lost interaction, ... state change.
- ptsP -> ptsP (phosphorylation)
- pfkB is linked to beta-D-Fructose 1,6-bisphosphate (relation type not given)

Genes
- pfkB (KHA79_08625): 1-phosphofructokinase [K00882; EC 2.7.1.56]
- ptsP (KHA79_06295): phosphoenolpyruvate-protein phosphotransferase (PTS system enzyme I) [K08483; EC 2.7.3.9]
- ptsP (KHA79_08630): multiphosphoryl transfer protein [K23993; EC 2.7.3.9, 2.7.1.202]
